Organism: Eilatimonas milleporae. Proteins placed by automatic annotation (unreviewed entries).

Sub-pathway: heme A from heme O
Step 1 of 1: heme a synthase (EC 1.17.99.9). Genes: ctaA (BXY39_1270, A0A3M0CIH5)
  Fe(II)-heme o + 2 A + H2O = Fe(II)-heme a + 2 AH2 [RHEA:63388]

Pathway: heme A biosynthesis (porphyrin-containing compound metabolism) in Eilatimonas milleporae.
